Organism: Limimaricola cinnabarinus. Proteins placed by automatic annotation (unreviewed entries).

Sub-pathway: D-ribose 5-phosphate from beta-D-ribopyranose
Step 2 of 2: ribokinase (EC 2.7.1.15). Genes: rbsK (CJ301_06220, A0A2G1MHU8)
  D-ribose + ATP = D-ribose 5-phosphate + ADP + H(+) [RHEA:13697]

Pathway: D-ribose degradation (carbohydrate metabolism) in Limimaricola cinnabarinus.
